Organism: Magnolia biondii
Source: MapMan bin assignment (PLAZA 5.0)

Subgroup 1 (4):
MBI07_g27402_MAGBIO, MBI02_g19397_MAGBIO, MBI05_g36569_MAGBIO, MBI02_g37829_MAGBIO

E2 (7):
MBI05_g23380_MAGBIO, MBI14_g12729_MAGBIO, MBI06_g02234_MAGBIO, MBI03_g21264_MAGBIO, MBI07_g20440_MAGBIO, MBI15_g26856_MAGBIO, MBI15_g44394_MAGBIO

MapMan bin: Protein homeostasis > ubiquitin-proteasome system > ubiquitin-fold protein conjugation > MUB conjugation
Identifier: 19.2.2.5
Parent bin: Protein homeostasis > ubiquitin-proteasome system > ubiquitin-fold protein conjugation
Child terms with annotated genes: Protein homeostasis > ubiquitin-proteasome system > ubiquitin-fold protein conjugation > MUB conjugation > ubiquitin-fold protein (MUB) (4); Protein homeostasis > ubiquitin-proteasome system > ubiquitin-fold protein conjugation > MUB conjugation > conjugation E2 protein (7)
